EMBL GEMs Marinomonas polaris DSM 16579: Lipopolysaccharide Biosynthesis / Recycling
Organism: Marinomonas polaris DSM 16579
37 reactions and 28 genes.
The model file names no subsystems; reactions are grouped by the subsystem or pathway that their identifiers have in BiGG, VMH, KEGG or MetaCyc, so a group may be only a fragment of its pathway.

reaction | equation | compartment | EC | gene rule | PMID
3-deoxy -D-manno-octulosonic -acid 8-phosphate synthase | D-Arabinose 5-phosphate + H2O + Phosphoenolpyruvate → 3-Deoxy-D-manno-octulosonate 8-phosphate + Phosphate | cytosol | 2.5.1.55 | WP_072839531.1 | -
3-deoxy-manno-octulosonate-8-phosphatase | H2O + 3-Deoxy-D-manno-octulosonate 8-phosphate → 3-Deoxy-D-manno-2-octulosonate + Phosphate | cytosol | 3.1.3.45 | WP_012068842.1 | -
3-deoxy-manno-octulosonate cytidylyltransferase | CTP + 3-Deoxy-D-manno-2-octulosonate → CMP-3-deoxy-D-manno-octulosonate + Diphosphate | cytosol | 2.7.7.38 | WP_072839692.1 | -
3-deoxy-D-manno-octulosonic acid transferase | CMP-3-deoxy-D-manno-octulosonate + 2,3,2'3'-Tetrakis(beta-hydroxymyristoyl)-D-glucosaminyl-1,6-beta-D-glucosamine 1,4'-bisphosphate → CMP + H+ + KDO-lipid IV(A) | cytosol | 2.4.99.12 | WP_072841062.1 | -
3-deoxy-D-manno-octulosonic acid transferase | CMP-3-deoxy-D-manno-octulosonate + KDO-lipid IV(A) → CMP + H+ + KDO(2)-lipid IV(A) | cytosol | 2.4.99.13 | WP_072841062.1 | -
Endotoxin Synthesis (lauroyl transferase) | Dodecanoyl-ACP (n-C12:0ACP) + KDO(2)-lipid IV(A) → Acyl carrier protein + KDO(2)-lipid IV(A) with laurate | cytosol | 2.3.1.241 | - | -
UDP-N-acetylglucosamine acyltransferase | (R)-3-Hydroxytetradecanoyl-[acyl-carrier protein] + UDP-N-acetyl-D-glucosamine ⇌ Acyl carrier protein + UDP-3-O-(3-hydroxytetradecanoyl)-N-acetylglucosamine | cytosol | 2.3.1.129 | WP_072840442.1 or WP_084122336.1 or (WP_012069834.1 and WP_084122336.1) | -
UDP-3-O-acetylglucosamine deacetylase | H2O + UDP-3-O-(3-hydroxytetradecanoyl)-N-acetylglucosamine → Acetate + UDP-3-O-(3-hydroxytetradecanoyl)-D-glucosamine | cytosol | 3.5.1.108 | WP_072840584.1 | -
UDP-3-O-(3-hydroxymyristoyl)glucosamine acyltransferase | (R)-3-Hydroxytetradecanoyl-[acyl-carrier protein] + UDP-3-O-(3-hydroxytetradecanoyl)-D-glucosamine → Acyl carrier protein + H+ + UDP-2,3-bis(3-hydroxytetradecanoyl)glucosamine | cytosol | 2.3.1.191 | WP_072839642.1 or WP_072840442.1 | -
Lipid A disaccaride synthase | 2,3-Bis(3-hydroxytetradecanoyl)-beta-D-glucosaminyl 1-phosphate + UDP-2,3-bis(3-hydroxytetradecanoyl)glucosamine → H+ + Lipid A Disaccharide + UDP | cytosol | 2.4.1.182 | WP_072839645.1 | -
Tetraacyldisaccharide 4'kinase | ATP + Lipid A Disaccharide → ADP + H+ + 2,3,2'3'-Tetrakis(beta-hydroxymyristoyl)-D-glucosaminyl-1,6-beta-D-glucosamine 1,4'-bisphosphate | cytosol | 2.7.1.130 | WP_072839108.1 | -
UDP-sugar hydrolase | H2O + UDP-2,3-bis(3-hydroxytetradecanoyl)glucosamine → 2 H+ + 2,3-Bis(3-hydroxytetradecanoyl)-beta-D-glucosaminyl 1-phosphate + UMP | cytosol | 3.6.1.54 | WP_072838919.1 or WP_072839154.1 or WP_072839423.1 | -
Endotoxin Synthesis (myristoyl transferase) | KDO(2)-lipid IV(A) with laurate + Myristoyl-ACP (n-C14:0ACP) → Acyl carrier protein + KDO(2)-lipid (A) | cytosol | 2.3.1.243 | WP_072838694.1 | -
Heptosyltransferase I (LPS core synthesis) | ADP-L-glycero-D-manno-heptose + KDO(2)-lipid (A) → ADP + H+ + Heptosyl-kdo2-lipidA | cytosol | 2.4 | WP_072838004.1 | -
Heptosyltransferase II (LPS core synthesis) | ADP-L-glycero-D-manno-heptose + Heptosyl-kdo2-lipidA → ADP + H+ + Heptosyl-heptosyl-kdo2-lipidA | cytosol | 2 | WP_072841066.1 | -
Glucosyltransferase (LPS core synthesis) (glucosyl-(1->4Hep1)-heptosyl-(1->3)-heptosyl-(1->5)-kdo2-lipidA) | Heptosyl-heptosyl-kdo2-lipidA + UDPglucose → H+ + UDP + Glucosyl-heptosyl-heptosyl-kdo2-lipidA | cytosol | - | WP_012071150.1 | -
Heptosyltransferase (LPS core synthesis) (heptosyl-(1->3Hep2)-glucosyl-(1->4Hep1)-heptosyl-(1->3)-heptosyl-(1->5)-kdo2-lipidA) | ADP-L-glycero-D-manno-heptose + Glucosyl-heptosyl-heptosyl-kdo2-lipidA → ADP + H+ + Heptosyl-glucosyl-heptosyl-heptosyl-kdo2-lipidA | cytosol | - | - | -
Geobacter metallireucens modelified lipid A transport via ABC system (periplasm) | ATP [cytosol] + H2O [cytosol] + Heptosyl-glucosyl-heptosyl-heptosyl-kdo2-lipidA [cytosol] → ADP [cytosol] + H+ [cytosol] + Phosphate [cytosol] + Heptosyl-glucosyl-heptosyl-heptosyl-kdo2-lipidA [periplasm] | several | - | WP_084122053.1 | -
4-amino-4-deoxy-L-arabinotransferase (LPS lipid A modification, periplasmic face of membrane)) | Undecaprenyl phosphate-4-amino-4-deoxy-L-arabinose + Heptosyl-glucosyl-heptosyl-heptosyl-kdo2-lipidA → Undecaprenyl phosphate + 4-Amino-4-deoxy-L-arabinose modified core oligosaccharide lipid A (G. metallireducens, variant 1) | periplasm | - | WP_072840533.1 | -
G. metallireducens core lipid A transport via ABC system (periplasm to extracellular) | ATP [cytosol] + H2O [cytosol] + 4-Amino-4-deoxy-L-arabinose modified core oligosaccharide lipid A (G. metallireducens, variant 1) [periplasm] → ADP [cytosol] + H+ [cytosol] + Phosphate [cytosol] + 4-Amino-4-deoxy-L-arabinose modified core oligosaccharide lipid A (G. metallireducens, variant 1) [extracellular space] | several | - | - | -
Undecaprenyl phosphate transport (cytoplasm to periplasm) | Undecaprenyl phosphate [periplasm] → Undecaprenyl phosphate [cytosol] | several | - | - | -
Lipid A transport via ABC system (periplasm) | ATP [cytosol] + H2O [cytosol] + KDO(2)-lipid (A) [cytosol] → ADP [cytosol] + H+ [cytosol] + Phosphate [cytosol] + KDO(2)-lipid (A) [periplasm] | several | - | WP_072841451.1 or WP_084122053.1 | -
Phosphoethanolamine transferase (c-C16:1) | KDO(2)-lipid (A) + Phosphatidylethanolamine (dihexadec-9enoyl, n-C16:1) → 1,2-Diacyl-sn-glycerol (dihexadec-9-enoyl, n-C16:1) + Phosphoethanolamine KDO(2)-lipid (A) | periplasm | - | WP_072839344.1 | -
Phosphoethanolamine lipid A transport via vector (periplasm to extracellular) | Phosphoethanolamine KDO(2)-lipid (A) [periplasm] → Phosphoethanolamine KDO(2)-lipid (A) [extracellular space] | several | - | - | -
Phosphoethanolamine transferase (c-C16:1) | KDO(2)-lipid (A) + Phosphatidylethanolamine (dioctadec-11-enoyl, n-C18:1) → 1,2-Diacyl-sn-glycerol (dioctadec-11-enoyl, n-C18:1) + Phosphoethanolamine KDO(2)-lipid (A) | periplasm | - | WP_072839344.1 | -
Endotoxin Synthesis (palmitoleoyl ACP) | Cis-hexadec-9-enoyl-[acyl-carrier protein] (n-C16:1) + KDO(2)-lipid IV(A) → Acyl carrier protein + KDO(2)-lipid IV(A) with palmitoleoyl | cytosol | - | WP_072838002.1 | -
Endotoxin Synthesis (myristoyl transferase) | KDO(2)-lipid IV(A) with palmitoleoyl + Myristoyl-ACP (n-C14:0ACP) → Acyl carrier protein + Cold adapted KDO(2)-lipid (A) | cytosol | - | WP_072838694.1 | -
Lipid (cold) A transport via ABC system (periplasm) | ATP [cytosol] + H2O [cytosol] + Cold adapted KDO(2)-lipid (A) [cytosol] → ADP [cytosol] + H+ [cytosol] + Phosphate [cytosol] + Cold adapted KDO(2)-lipid (A) [periplasm] | several | - | WP_072841451.1 | -
Cold lipid A transport via vector (periplasm to extracellular) | Cold adapted KDO(2)-lipid (A) [periplasm] → Cold adapted KDO(2)-lipid (A) [extracellular space] | several | - | - | -
Sedoheptulose 7-phosphate isomerase | Sedoheptulose 7-phosphate → D-Glycero-D-manno-heptose 7-phosphate | cytosol | 5.3.1.28 | WP_072839495.1 or WP_072839869.1 | -
D-glycero-D-manno-heptose 7-phosphate kinase | ATP + D-Glycero-D-manno-heptose 7-phosphate → ADP + D-Glycero-D-manno-heptose 1,7-bisphosphate + H+ | cytosol | - | WP_072841142.1 | -
D-glycero-D-manno-heptose 1,7-bisphosphate phosphatase | D-Glycero-D-manno-heptose 1,7-bisphosphate + H2O → D-Glycero-D-manno-heptose 1-phosphate + Phosphate | cytosol | - | - | -
D-glycero-D-manno-hepose 1-phosphate adenyltransferase | ATP + D-Glycero-D-manno-heptose 1-phosphate + H+ → ADP-D-glycero-D-manno-heptose + Diphosphate | cytosol | 2.7.7.70 | WP_072841142.1 | -
ADP-D-glycero-D-manno-heptose epimerase | ADP-D-glycero-D-manno-heptose → ADP-L-glycero-D-manno-heptose | cytosol | 5.1.3.20 | WP_072841065.1 | -
UDP-glucuronate C-4'' decarboxylase | NAD+ + UDP-D-glucuronate → CO2 + NADH + UDP-4-keto-pyranose | cytosol | 1.1.1.305 | - | -
UDP-4''-ketopentose:UDP-4-amino-4-deoxy-L-arabinose aminotransferase | L-Glutamate + UDP-4-keto-pyranose ⇌ 2-Oxoglutarate + Uridine 5''-diphospho-{beta}-4-deoxy-4-amino-L-arabinose | cytosol | 2.6.1.87 | WP_072842194.1 | -
Transport (cytoplasm to periplasm) | Undecaprenyl phosphate-4-amino-4-deoxy-L-arabinose [cytosol] → Undecaprenyl phosphate-4-amino-4-deoxy-L-arabinose [periplasm] | several | - | - | -